Toll-like receptor signaling pathway - Syngnathus scovelli (Gulf pipefish)
KEGG pathway sscv04620
Organism: Syngnathus scovelli (Gulf pipefish) (Eukaryotes > Animals > Fishes > other Teleostei)
Derived from the reference map by orthology, which does not show that the pathway is active here.
Class: Organismal Systems > Immune system

## Interactions and regulation (reference wiring, genes placed by orthology)
Key: -> activation, -| inhibition, => induced expression, =| repressed expression, --- binding, -+- dissociation, ..> indirect effect, -/- lost interaction, ... state change.
tlr18 -> 125983224 [RAC1]/125991571 [RAC1]; the complex of myd88 + tollip
125983224 [RAC1]/125991571 [RAC1] -> pik3cb group (pik3cb, pik3ca, pik3cd, pik3r1, pik3r2, 125984586 [PIK3CA_B_D], zgc:158659, 125976195 [PIK3R1_2_3], 125985400 [PIK3R1_2_3], 125994016 [PIK3R1_2_3])
pik3cb group -> akt3b group (akt3b, akt2, akt3a, akt1) (indirect effect)
akt3b group -> nfkb1/rela (indirect effect)
nfkb1/rela => tnfa; il1b; il12a/il12ba/il12b2; cxcl8a
125992420 [TLR6] --- tlr18
myd88 -> fadd; irak4
fadd -> casp8
irak4 -> traf6
traf6 -> map3k7/125981195 [MAP3K7]; irf5
map3k7/125981195 [MAP3K7] -> ikbkb; map2k6; map2k4a/map2k4b/map2k7 (phosphorylation)
ikbkb phosphorylates nfkbiab/125990151 [NFKBIA]
nfkbiab/125990151 [NFKBIA] -| nfkb1/rela
map2k4a/map2k4b/map2k7 phosphorylates mapk8a group (mapk8a, mapk10, mapk9, mapk8b)
mapk8a group phosphorylates jun group (jun, june, 125981396 [FOS], 125990318 [FOS], si:ch211-153j24.3, 125984729 [JUN])
jun group => tnfa; il1b; il12a/il12ba/il12b2; cxcl8a
map2k6 phosphorylates mapk12a group (mapk12a, mapk14b, mapk14a, mapk13, mapk11, zgc:171775, 125992018 [P38])
mapk12a group -> jun group
irf5 => tnfa; il1b; il12a/il12ba/il12b2; cxcl8a
myd88 -> traf6
tab1 --- tab2; map3k7/125981195 [MAP3K7]
the complex of ikbkb + chuk/125978312 [IKBKA] + ikbkg -> nfkb1
125990087 [TLR5]/125990132 [TLR5] -> myd88
ripk1l -| traf6
map3k8 -| nfkb1
map3k8 phosphorylates map2k1/map2k2a
map2k1/map2k2a phosphorylates mapk3/mapk1
mapk3/mapk1 -> jun group
tlr3 -> ticam1
ticam1 -> traf3; the complex of traf6 + ripk1l
the complex of traf6 + ripk1l -> map3k7/125981195 [MAP3K7]
traf3 -> the complex of tbk1 + ikbke
the complex of tbk1 + ikbke -> irf7; irf3 (phosphorylation)
irf3 => 125975775 [TNFRSF5]; 125978403 [CXCL9]
tlr7 --- myd88
irak4 --- traf6
traf6 -> irf7 (phosphorylation)
chuk/125978312 [IKBKA] phosphorylates irf7
jak1 -> the complex of irf9 + stat2 + stat1a
tyk2 -> the complex of irf9 + stat2 + stat1a
stat1a => 125978403 [CXCL9]

## Genes
pik3cb (125972530): phosphatidylinositol 4,5-bisphosphate 3-kinase catalytic subunit beta isoform isoform X1 [K00922; EC 2.7.1.153]
pik3ca (125976273): phosphatidylinositol 4,5-bisphosphate 3-kinase catalytic subunit alpha isoform [K00922; EC 2.7.1.153]
125984586: phosphatidylinositol 4,5-bisphosphate 3-kinase catalytic subunit alpha isoform [K00922; EC 2.7.1.153]
pik3cd (125988606): phosphatidylinositol 4,5-bisphosphate 3-kinase catalytic subunit delta isoform isoform X1 [K00922; EC 2.7.1.153]
zgc:158659 (125991958): phosphatidylinositol 4,5-bisphosphate 3-kinase catalytic subunit alpha isoform isoform X1 [K00922; EC 2.7.1.153]
ctsk (125974680): cathepsin K [K01371; EC 3.4.22.38]
fadd (125966915): protein FADD isoform X1 [K02373]
nfkb1 (125992036): nuclear factor NF-kappa-B p105 subunit [K02580]
125976195: phosphoinositide-3-kinase regulatory subunit alpha/beta/delta [K02649]
pik3r1 (125980183): phosphatidylinositol 3-kinase regulatory subunit alpha isoform X1 [K02649]
125985400: phosphoinositide-3-kinase regulatory subunit alpha/beta/delta [K02649]
pik3r2 (125985535): phosphatidylinositol 3-kinase regulatory subunit beta [K02649]
125994016: phosphoinositide-3-kinase regulatory subunit alpha/beta/delta [K02649]
ripk1l (125984782): receptor-interacting serine/threonine-protein kinase 1 [K02861; EC 2.7.11.1]
tnfa (125986686): tumor necrosis factor superfamily, member 2 [K03156]
125975775: tumor necrosis factor receptor superfamily member 5 [K03160]
traf3 (125981169): TNF receptor-associated factor 3 [K03174]
traf6 (125967623): TNF receptor-associated factor 6 [K03175; EC 2.3.2.27]
map2k1 (125971154): dual specificity mitogen-activated protein kinase kinase 1 [K04368; EC 2.7.12.2]
map2k2a (125965738): dual specificity mitogen-activated protein kinase kinase 2a [K04369; EC 2.7.12.2]
mapk3 (125983683): mitogen-activated protein kinase 3 [K04371; EC 2.7.11.24]
mapk1 (125994114): mitogen-activated protein kinase 1 [K04371; EC 2.7.11.24]
125981396: protein c-Fos [K04379]
125990318: v-fos FBJ murine osteosarcoma viral oncogene homolog Ab [K04379]
si:ch211-153j24.3 (125990320): protein c-Fos [K04379]
125983224: ras-related C3 botulinum toxin substrate 1 isoform X1 [K04392]
125991571: ras-related C3 botulinum toxin substrate 1-like [K04392]
casp8 (125984830): caspase-8 [K04398; EC 3.4.22.61]
tab1 (125968686): TGF-beta-activated kinase 1 and MAP3K7-binding protein 1 isoform X1 [K04403]
tab2 (125990574): TGF-beta-activated kinase 1 and MAP3K7-binding protein 2 isoform X1 [K04404]
map3k8 (125985669): mitogen-activated protein kinase kinase kinase 8 [K04415; EC 2.7.11.25]
125981195: mitogen-activated protein kinase kinase kinase 7-like [K04427; EC 2.7.11.25]
map3k7 (125990588): mitogen-activated protein kinase kinase kinase 7 isoform X1 [K04427; EC 2.7.11.25]
map2k4a (125983614): dual specificity mitogen-activated protein kinase kinase 4a isoform X1 [K04430; EC 2.7.12.2]
map2k4b (125991606): dual specificity mitogen-activated protein kinase kinase 4b isoform X1 [K04430; EC 2.7.12.2]
map2k7 (125969589): dual specificity mitogen-activated protein kinase kinase 7 isoform X1 [K04431; EC 2.7.12.2]
map2k6 (125983484): dual specificity mitogen-activated protein kinase kinase 6 isoform X1 [K04433; EC 2.7.12.2]
mapk8a (125978334): mitogen-activated protein kinase 8 isoform X1 [K04440; EC 2.7.11.24]
mapk10 (125980080): mitogen-activated protein kinase 10 isoform X1 [K04440; EC 2.7.11.24]
mapk9 (125983268): mitogen-activated protein kinase 9 [K04440; EC 2.7.11.24]
mapk8b (125990945): mitogen-activated protein kinase 8 isoform X1 [K04440; EC 2.7.11.24]
mapk12a (125971308): mitogen-activated protein kinase 12 isoform X1 [K04441; EC 2.7.11.24]
mapk14b (125977868): mitogen-activated protein kinase 14B isoform X1 [K04441; EC 2.7.11.24]
mapk14a (125987820): mitogen-activated protein kinase 14A isoform X1 [K04441; EC 2.7.11.24]
zgc:171775 (125988619): STKc_p38 domain-containing protein [K04441; EC 2.7.11.24]
mapk13 (125989238): mitogen-activated protein kinase 13 [K04441; EC 2.7.11.24]
125992018: mitogen-activated protein kinase 12-like [K04441; EC 2.7.11.24]
mapk11 (125992019): mitogen-activated protein kinase 11 [K04441; EC 2.7.11.24]
jun (125976226): transcription factor AP-1 [K04448]
june (125979215): junE proto-oncogene, AP-1 transcription factor subunit [K04448]
125984729: transcription factor Jun-like [K04448]
akt3b (125968917): RAC-gamma serine/threonine-protein kinase isoform X1 [K04456; EC 2.7.11.1]
akt2 (125972506): RAC-beta serine/threonine-protein kinase isoform X1 [K04456; EC 2.7.11.1]
akt3a (125979009): RAC-gamma serine/threonine-protein kinase isoform X1 [K04456; EC 2.7.11.1]
akt1 (125980688): RAC-alpha serine/threonine-protein kinase [K04456; EC 2.7.11.1]
125978312: inhibitor of nuclear factor kappa-B kinase subunit alpha-like [K04467; EC 2.7.11.10]
chuk (125991640): inhibitor of nuclear factor kappa-B kinase subunit alpha [K04467; EC 2.7.11.10]
il1b (125994186): interleukin-1 beta [K04519]
irf9 (125986346): interferon regulatory factor 9 isoform X1 [K04693]
myd88 (125985752): myeloid differentiation primary response protein MyD88 [K04729]
irak4 (125970831): interleukin-1 receptor-associated kinase 4 isoform X1 [K04733; EC 2.7.11.1]
nfkbiab (125981255): nuclear factor of kappa light polypeptide gene enhancer in B-cells inhibitor, alpha b [K04734]
125990151: NF-kappa-B inhibitor alpha-like [K04734]
rela (125982490): transcription factor p65 isoform X1 [K04735]
bpifcl (125988126): bactericidal permeability-increasing protein [K05399]
tlr3 (125969324): toll-like receptor 3 [K05401]
tollip (125967008): toll-interacting protein isoform X1 [K05402]
tlr7 (125973618): toll-like receptor 7 [K05404]
il12a (125971856): interleukin 12A [K05406]
tbk1 (125991943): serine/threonine-protein kinase TBK1 [K05410; EC 2.7.11.10]
irf3 (125990919): interferon regulatory factor 3 [K05411]
125978403: C-X-C motif chemokine 9 [K05416]
il12ba (125988535): interleukin 12B [K05425]
il12b2 (125994686): interleukin 12B [K05425]
ticam1 (125984944): toll-like receptor adapter molecule 1 [K05842]
ikbkb (125994011): inhibitor of nuclear factor kappa-B kinase subunit beta isoform X1 [K07209; EC 2.7.11.10]
ikbkg (125987862): NF-kappa-B essential modulator isoform X1 [K07210]
ikbke (125977004): inhibitor of nuclear factor kappa-B kinase subunit epsilon [K07211; EC 2.7.11.10]
irf5 (125992458): interferon regulatory factor 5 isoform X1 [K09446]
irf7 (125970413): interferon regulatory factor 7 isoform X1 [K09447]
cxcl8a (125969265): interleukin-8 [K10030]
tlr18 (125975209): toll-like receptor 18 [K10159]
125990087: toll-like receptor 5 [K10168]
125990132: toll-like receptor 5 [K10168]
125992420: toll-like receptor 1 [K10169]
jak1 (125973872): tyrosine-protein kinase JAK1 [K11217; EC 2.7.10.2]
tyk2 (125983806): non-receptor tyrosine-protein kinase TYK2 isoform X1 [K11219; EC 2.7.10.2]
stat1a (125988268): signal transducer and activator of transcription 1a isoform X1 [K11220]
stat2 (125977770): signal transducer and activator of transcription 2 [K11221]
